Pathway: Benzoate degradation - Sulfolobus sp. E11-6
KEGG pathway sulo00362
Organism: Sulfolobus sp. E11-6 (Prokaryotes > Archaea > Thermoproteota > Sulfolobus)
The steps and any description are KEGG's general ones. This genome's genes are matched to them by orthology.
Class: Metabolism > Xenobiotics biodegradation and metabolism

## Reactions
  2-Oxo-2,3-dihydrofuran-5-acetate => 3-Oxoadipate. 2-Oxo-2,3-dihydrofuran-5-acetate + H2O <=> 3-Oxoadipate (R02991, EC 3.1.1.24). Catalysed by 3-oxoadipate enol-lactonase: GFS33_02875.
  2-Maleylacetate => 3-Oxoadipate. 3-Oxoadipate + NAD+ <=> 2-Maleylacetate + NADH + H+ (R02988, EC 1.3.1.32). Catalysed by maleylacetate reductase: GFS33_08260, GFS33_10005.
  2-Maleylacetate => 3-Oxoadipate. 3-Oxoadipate + NADP+ <=> 2-Maleylacetate + NADPH + H+ (R02989, EC 1.3.1.32). Catalysed by maleylacetate reductase: GFS33_08260, GFS33_10005.
  2-Carboxy-2,5-dihydro-5-oxofuran-2-acetate <=> 2-Oxo-2,3-dihydrofuran-5-acetate. 2-Carboxy-2,5-dihydro-5-oxofuran-2-acetate <=> 2-Oxo-2,3-dihydrofuran-5-acetate + CO2 (R03470, EC 4.1.1.44). Catalysed by 4-carboxymuconolactone decarboxylase: GFS33_04915.
  Crotonoyl-CoA => (S)-3-Hydroxybutanoyl-CoA. (S)-3-Hydroxybutanoyl-CoA <=> Crotonoyl-CoA + H2O (R03026, EC 4.2.1.17). Catalysed by enoyl-CoA hydratase: GFS33_06140.
  Acetoacetyl-CoA => Acetyl-CoA. 2 Acetyl-CoA <=> CoA + Acetoacetyl-CoA (R00238, EC 2.3.1.9). Catalysed by acetyl-CoA C-acetyltransferase: GFS33_04960, GFS33_06135, GFS33_08810, GFS33_09710, GFS33_11245, GFS33_11250, GFS33_00785.
  (1E)-4-Oxobut-1-ene-1,2,4-tricarboxylate => 4-Carboxy-4-hydroxy-2-oxoadipate. 4-Carboxy-4-hydroxy-2-oxoadipate <=> (1E)-4-Oxobut-1-ene-1,2,4-tricarboxylate + H2O (R04478, EC 4.2.1.83). Catalysed by 4-oxalomesaconate hydratase: GFS33_10330.
  Benzoate => (1R,6S)-1,6-Dihydroxycyclohexa-2,4-diene-1-carboxylate. Benzoate + NADH + H+ + Oxygen <=> (1R,6S)-1,6-Dihydroxycyclohexa-2,4-diene-1-carboxylate + NAD+ (R05621, EC 1.14.12.10). Catalysed by benzoate/toluate 1,2-dioxygenase subunit alpha: GFS33_09955, GFS33_10010; benzoate/toluate 1,2-dioxygenase subunit beta: GFS33_09970.
  Benzoate => (1R,6S)-1,6-Dihydroxycyclohexa-2,4-diene-1-carboxylate. Benzoate + NADPH + H+ + Oxygen <=> (1R,6S)-1,6-Dihydroxycyclohexa-2,4-diene-1-carboxylate + NADP+ (R05622, EC 1.14.12.10). Catalysed by benzoate/toluate 1,2-dioxygenase subunit alpha: GFS33_09955, GFS33_10010; benzoate/toluate 1,2-dioxygenase subunit beta: GFS33_09970.
